Cell Envelope Biosynthesis in Asticcacaulis taihuensis CGMCC 1 3431
Subsystem of EMBL GEMs Asticcacaulis taihuensis CGMCC 1 3431, a genome-scale metabolic model of Asticcacaulis taihuensis CGMCC 1 3431. It holds 112 reactions and 45 genes.
The model file names no subsystems; reactions are grouped by the subsystem or pathway that their identifiers have in BiGG, VMH, KEGG or MetaCyc, so a group may be only a fragment of its pathway.

1. 3-oxoacyl-[acyl-carrier-protein] reductase (n-C4:0), EC 1.1.1.100
   Acetoacetyl-ACP + H+ + NADPH <=> (3R)-3-Hydroxyacyl-[acyl-carrier protein] + NADP+  (cytosol)
   Genes: WP_090642834.1 or WP_090645339.1 or WP_090646914.1 or WP_090647238.1 or WP_090647404.1

2. 3-hydroxyacyl-[acyl-carrier-protein] dehydratase (n-C4:0), EC 4.2.1.58
   (3R)-3-Hydroxyacyl-[acyl-carrier protein] => But-2-enoyl-[acyl-carrier protein] + H2O  (cytosol)
   Genes: WP_090643256.1 or WP_090650775.1

3. Enoyl-[acyl-carrier-protein] reductase (NADH) (n-C4:0), EC 2.3.1.-
   But-2-enoyl-[acyl-carrier protein] + H+ + NADH => Butyryl-ACP (n-C4:0ACP) + NAD+  (cytosol)
   Genes: WP_090650780.1 or WP_090650848.1

4. 3-oxoacyl-[acyl-carrier-protein] synthase (n-C6:0), EC 2.3.1.86
   Butyryl-ACP (n-C4:0ACP) + H+ + Malonyl-[acyl-carrier protein] => 3-Oxohexanoyl-[acyl-carrier protein] + Acyl carrier protein + CO2  (cytosol)
   Genes: WP_090642839.1 or WP_090643316.1 or WP_090650776.1

5. 3-oxoacyl-[acyl-carrier-protein] reductase (n-C6:0), EC 2.3.1.86
   3-Oxohexanoyl-[acyl-carrier protein] + H+ + NADPH <=> (R)-3-Hydroxyhexanoyl-[acyl-carrier protein] + NADP+  (cytosol)
   Genes: WP_090642834.1 or WP_090645339.1 or WP_090646914.1 or WP_090647238.1 or WP_090647404.1

6. 3-hydroxyacyl-[acyl-carrier-protein] dehydratase (n-C6:0), EC 4.2.1.59
   (R)-3-Hydroxyhexanoyl-[acyl-carrier protein] => H2O + Trans-Hex-2-enoyl-[acyl-carrier protein]  (cytosol)
   Genes: WP_090643256.1 or WP_090650775.1

7. Enoyl-[acyl-carrier-protein] reductase (NADH) (n-C6:0), EC 2.3.1.-
   H+ + NADH + Trans-Hex-2-enoyl-[acyl-carrier protein] => Hexanoyl-ACP (n-C6:0ACP) + NAD+  (cytosol)
   Genes: WP_090650780.1 or WP_090650848.1

8. 3-oxoacyl-[acyl-carrier-protein] synthase (n-C8:0), EC 2.3.1.86
   H+ + Hexanoyl-ACP (n-C6:0ACP) + Malonyl-[acyl-carrier protein] => 3-Oxooctanoyl-[acyl-carrier protein] + Acyl carrier protein + CO2  (cytosol)
   Genes: WP_090642839.1 or WP_090643316.1 or WP_090650776.1

9. 3-oxoacyl-[acyl-carrier-protein] reductase (n-C8:0), EC 2.3.1.86
   3-Oxooctanoyl-[acyl-carrier protein] + H+ + NADPH <=> (R)-3-Hydroxyoctanoyl-[acyl-carrier protein] + NADP+  (cytosol)
   Genes: WP_090642834.1 or WP_090645339.1 or WP_090646914.1 or WP_090647238.1 or WP_090647404.1

10. 3-hydroxyacyl-[acyl-carrier-protein] dehydratase (n-C8:0), EC 4.2.1.59
   (R)-3-Hydroxyoctanoyl-[acyl-carrier protein] => H2O + Trans-Oct-2-enoyl-[acyl-carrier protein]  (cytosol)
   Genes: WP_090643256.1 or WP_090650775.1

11. Enoyl-[acyl-carrier-protein] reductase (NADH) (n-C8:0), EC 2.3.1.-
   H+ + NADH + Trans-Oct-2-enoyl-[acyl-carrier protein] => NAD+ + Octanoyl-ACP (n-C8:0ACP)  (cytosol)
   Genes: WP_090650780.1 or WP_090650848.1

12. 3-oxoacyl-[acyl-carrier-protein] synthase (n-C10:0), EC 2.3.1.86
   H+ + Malonyl-[acyl-carrier protein] + Octanoyl-ACP (n-C8:0ACP) => 3-Oxodecanoyl-[acyl-carrier protein] + Acyl carrier protein + CO2  (cytosol)
   Genes: WP_090642839.1 or WP_090643316.1 or WP_090650776.1

13. 3-oxoacyl-[acyl-carrier-protein] reductase (n-C10:0), EC 2.3.1.86
   3-Oxodecanoyl-[acyl-carrier protein] + H+ + NADPH <=> (R)-3-Hydroxydecanoyl-[acyl-carrier protein] + NADP+  (cytosol)
   Genes: WP_090642834.1 or WP_090645339.1 or WP_090646914.1 or WP_090647238.1 or WP_090647404.1

14. 3-hydroxyacyl-[acyl-carrier-protein] dehydratase (n-C10:0), EC 4.2.1.59
   (R)-3-Hydroxydecanoyl-[acyl-carrier protein] => H2O + Trans-Dec-2-enoyl-[acyl-carrier protein]  (cytosol)
   Genes: WP_090643256.1 or WP_090650775.1

15. Enoyl-[acyl-carrier-protein] reductase (NADH) (n-C10:0), EC 2.3.1.-
   H+ + NADH + Trans-Dec-2-enoyl-[acyl-carrier protein] => Decanoyl-ACP (n-C10:0ACP) + NAD+  (cytosol)
   Genes: WP_090650780.1 or WP_090650848.1

16. 3-oxoacyl-[acyl-carrier-protein] synthase (n-C12:0), EC 2.3.1.86
   Decanoyl-ACP (n-C10:0ACP) + H+ + Malonyl-[acyl-carrier protein] => 3-Oxododecanoyl-[acyl-carrier protein] + Acyl carrier protein + CO2  (cytosol)
   Genes: WP_090642839.1 or WP_090643316.1 or WP_090650776.1

17. 3-oxoacyl-[acyl-carrier-protein] reductase (n-C12:0), EC 2.3.1.86
   3-Oxododecanoyl-[acyl-carrier protein] + H+ + NADPH <=> (R)-3-Hydroxydodecanoyl-[acyl-carrier protein] + NADP+  (cytosol)
   Genes: WP_090642834.1 or WP_090645339.1 or WP_090646914.1 or WP_090647238.1 or WP_090647404.1

18. 3-hydroxyacyl-[acyl-carrier-protein] dehydratase (n-C12:0), EC 4.2.1.59
   (R)-3-Hydroxydodecanoyl-[acyl-carrier protein] => H2O + Trans-Dodec-2-enoyl-[acyl-carrier protein]  (cytosol)
   Genes: WP_090643256.1 or WP_090650775.1

19. Enoyl-[acyl-carrier-protein] reductase (NADH) (n-C12:0), EC 2.3.1.-
   H+ + NADH + Trans-Dodec-2-enoyl-[acyl-carrier protein] => Dodecanoyl-ACP (n-C12:0ACP) + NAD+  (cytosol)
   Genes: WP_090650780.1 or WP_090650848.1

20. 3-oxoacyl-[acyl-carrier-protein] synthase (n-C14:0), EC 2.3.1.86
   Dodecanoyl-ACP (n-C12:0ACP) + H+ + Malonyl-[acyl-carrier protein] => 3-Oxotetradecanoyl-[acyl-carrier protein] + Acyl carrier protein + CO2  (cytosol)
   Genes: WP_090642839.1 or WP_090643316.1 or WP_090650776.1

21. 3-oxoacyl-[acyl-carrier-protein] reductase (n-C14:0), EC 2.3.1.86
   3-Oxotetradecanoyl-[acyl-carrier protein] + H+ + NADPH <=> (R)-3-Hydroxytetradecanoyl-[acyl-carrier protein] + NADP+  (cytosol)
   Genes: WP_090642834.1 or WP_090645339.1 or WP_090646914.1 or WP_090647238.1 or WP_090647404.1

22. 3-hydroxyacyl-[acyl-carrier-protein] dehydratase (n-C14:0), EC 4.2.1.59
   (R)-3-Hydroxytetradecanoyl-[acyl-carrier protein] => H2O + Trans-Tetradec-2-enoyl-[acyl-carrier protein]  (cytosol)
   Genes: WP_090643256.1 or WP_090650775.1

23. Enoyl-[acyl-carrier-protein] reductase (NADH) (n-C14:0), EC 2.3.1.-
   H+ + NADH + Trans-Tetradec-2-enoyl-[acyl-carrier protein] => Myristoyl-ACP (n-C14:0ACP) + NAD+  (cytosol)
   Genes: WP_090650780.1 or WP_090650848.1

24. 3-oxoacyl-[acyl-carrier-protein] synthase (n-C16:0), EC 2.3.1.86
   H+ + Malonyl-[acyl-carrier protein] + Myristoyl-ACP (n-C14:0ACP) => 3-Oxohexadecanoyl-[acyl-carrier protein] + Acyl carrier protein + CO2  (cytosol)
   Genes: WP_090642839.1 or WP_090643316.1 or WP_090650776.1

25. 3-oxoacyl-[acyl-carrier-protein] reductase (n-C16:0), EC 2.3.1.86
   3-Oxohexadecanoyl-[acyl-carrier protein] + H+ + NADPH <=> R-3-hydroxypalmitoyl-[acyl-carrier protein] + NADP+  (cytosol)
   Genes: WP_090642834.1 or WP_090645339.1 or WP_090646914.1 or WP_090647238.1 or WP_090647404.1

26. 3-hydroxyacyl-[acyl-carrier-protein] dehydratase (n-C16:0), EC 4.2.1.59
   R-3-hydroxypalmitoyl-[acyl-carrier protein] => H2O + Trans-Hexadec-2-enoyl-[acyl-carrier protein]  (cytosol)
   Genes: WP_090643256.1 or WP_090650775.1

27. Enoyl-[acyl-carrier-protein] reductase (NADH) (n-C16:0), EC 1.3.1.9
   H+ + NADH + Trans-Hexadec-2-enoyl-[acyl-carrier protein] => NAD+ + Palmitoyl-ACP (n-C16:0ACP)  (cytosol)
   Genes: WP_090650780.1 or WP_090650848.1

28. 3-oxoacyl-[acyl-carrier-protein] synthase (n-C18:0), EC 2.3.1.41
   H+ + Malonyl-[acyl-carrier protein] + Palmitoyl-ACP (n-C16:0ACP) => 3-Oxooctadecanoyl-[acyl-carrier protein] + Acyl carrier protein + CO2  (cytosol)
   Genes: WP_090642839.1 or WP_090643316.1 or WP_090650776.1

29. 3-oxoacyl-[acyl-carrier-protein] reductase (n-C18:0), EC 1.1.1.100
   3-Oxooctadecanoyl-[acyl-carrier protein] + H+ + NADPH <=> (R)-3-Hydroxyoctadecanoyl-[acyl-carrier protein] + NADP+  (cytosol)
   Genes: WP_090642834.1 or WP_090645339.1 or WP_090646914.1 or WP_090647238.1 or WP_090647404.1

30. 3-hydroxyacyl-[acyl-carrier-protein] dehydratase (n-C18:0), EC 4.2.1.61
   (R)-3-Hydroxyoctadecanoyl-[acyl-carrier protein] => H2O + Trans-octadec-2-enoyl-[acyl-carrier protein]  (cytosol)
   Genes: WP_090643256.1 or WP_090650775.1

31. Enoyl-[acyl-carrier-protein] reductase (NADH) (n-C18:0), EC 1.3.1.9
   H+ + NADH + Trans-octadec-2-enoyl-[acyl-carrier protein] => NAD+ + Octadecanoyl-ACP (n-C18:0ACP)  (cytosol)
   Genes: WP_090650780.1 or WP_090650848.1

32. Enoyl-[acyl-carrier-protein] reductase (NADPH) (n-C18:0), EC 1.3.1.10
   H+ + NADPH + Trans-octadec-2-enoyl-[acyl-carrier protein] => NADP+ + Octadecanoyl-ACP (n-C18:0ACP)  (cytosol)
   Genes: WP_090649960.1 or WP_090650780.1

33. Acyl-[acyl-carrier-protein] synthetase (n-C14:0), EC 6.2.1.20
   Acyl carrier protein + ATP + Tetradecanoate (n-C14:0) => AMP + Myristoyl-ACP (n-C14:0ACP) + Diphosphate  (cytosol)
   Genes: WP_090643185.1 or (WP_090642836.1 and WP_090643185.1)

34. Acyl-[acyl-carrier-protein] synthetase  (n-C14:1), EC 6.2.1.20
   Acyl carrier protein + ATP + Tetradecenoate (n-C14:1) => AMP + Diphosphate + Cis-tetradec-7-enoyl-[acyl-carrier protein] (n-C14:1)  (cytosol)
   Genes: WP_090643185.1 or (WP_090642836.1 and WP_090643185.1)

35. 3-oxoacyl-[acyl-carrier-protein] synthase (n-C16:1), EC 2.3.1.41
   H+ + Malonyl-[acyl-carrier protein] + Cis-tetradec-7-enoyl-[acyl-carrier protein] (n-C14:1) => 3-oxo-cis-palm-9-eoyl-[acyl-carrier protein] + Acyl carrier protein + CO2  (cytosol)
   Genes: WP_090642839.1 or WP_090643316.1 or WP_090650776.1

36. 3-oxoacyl-[acyl-carrier-protein] reductase (n-C16:1), EC 1.1.1.100
   3-oxo-cis-palm-9-eoyl-[acyl-carrier protein] + H+ + NADPH => (R)-3-hydroxy-cis-palm-9-eoyl-[acyl-carrier protein] + NADP+  (cytosol)
   Genes: WP_090642834.1 or WP_090645339.1 or WP_090646914.1 or WP_090647238.1 or WP_090647404.1

37. 3-hydroxyacyl-[acyl-carrier-protein] dehydratase (n-C16:1), EC 4.2.1.61
   (R)-3-hydroxy-cis-palm-9-eoyl-[acyl-carrier protein] => H2O + Trans-3-cis-9-palmitoleoyl-[acyl-carrier protein]  (cytosol)
   Genes: WP_090643256.1 or WP_090650775.1

38. Enoyl-[acyl-carrier-protein] reductase (NADH) (n-C16:1), EC 1.3.1.9
   H+ + NADH + Trans-3-cis-9-palmitoleoyl-[acyl-carrier protein] => Cis-hexadec-9-enoyl-[acyl-carrier protein] (n-C16:1) + NAD+  (cytosol)
   Genes: WP_090650780.1 or WP_090650848.1

39. 3-oxoacyl-[acyl-carrier-protein] synthase (n-C18:1), EC 2.3.1.179
   H+ + Cis-hexadec-9-enoyl-[acyl-carrier protein] (n-C16:1) + Malonyl-[acyl-carrier protein] => 3-oxo-cis-vacc-11-enoyl-[acyl-carrier protein] + Acyl carrier protein + CO2  (cytosol)
   Genes: WP_090642839.1 or WP_090643316.1 or WP_090650776.1

40. 3-oxoacyl-[acyl-carrier-protein] reductase (n-C18:1), EC 1.1.1.100
   3-oxo-cis-vacc-11-enoyl-[acyl-carrier protein] + H+ + NADPH => (R)-3-hydroxy-cis-vacc-11-enoyl-[acyl-carrier protein] + NADP+  (cytosol)
   Genes: WP_090642834.1 or WP_090645339.1 or WP_090646914.1 or WP_090647238.1 or WP_090647404.1

41. 3-hydroxyacyl-[acyl-carrier-protein] dehydratase (n-C18:1), EC 4.2.1.61
   (R)-3-hydroxy-cis-vacc-11-enoyl-[acyl-carrier protein] => H2O + Trans-3-cis-11-vacceoyl-[acyl-carrier protein]  (cytosol)
   Genes: WP_090643256.1 or WP_090650775.1

42. Enoyl-[acyl-carrier-protein] reductase (NADH) (n-C18:1), EC 1.3.1.9
   H+ + NADH + Trans-3-cis-11-vacceoyl-[acyl-carrier protein] => NAD+ + Cis-octadec-11-enoyl-[acyl-carrier protein] (n-C18:1)  (cytosol)
   Genes: WP_090650780.1 or WP_090650848.1

43. Enoyl-[acyl-carrier-protein] reductase (NADPH) (n-C18:1), EC 1.3.1.10
   H+ + NADPH + Trans-3-cis-11-vacceoyl-[acyl-carrier protein] => NADP+ + Cis-octadec-11-enoyl-[acyl-carrier protein] (n-C18:1)  (cytosol)
   Genes: WP_090649960.1 or WP_090650780.1

44. Acyl-[acyl-carrier-protein] synthetase  (n-C16:0), EC 6.2.1.20
   Acyl carrier protein + ATP + Hexadecanoate (n-C16:0) => AMP + Palmitoyl-ACP (n-C16:0ACP) + Diphosphate  (cytosol)
   Genes: WP_090643185.1 or (WP_090642836.1 and WP_090643185.1)

45. Acyl-[acyl-carrier-protein] synthetase  (n-C16:1)
   Acyl carrier protein + ATP + Hexadecenoate (n-C16:1) => AMP + Cis-hexadec-9-enoyl-[acyl-carrier protein] (n-C16:1) + Diphosphate  (cytosol)
   Genes: WP_090643185.1 or (WP_090642836.1 and WP_090643185.1)

46. Acyl-[acyl-carrier-protein] synthetase  (n-C18:1)
   Acyl carrier protein + ATP + Octadecenoate (n-C18:1) => AMP + Cis-octadec-11-enoyl-[acyl-carrier protein] (n-C18:1) + Diphosphate  (cytosol)
   Genes: WP_090643185.1 or (WP_090642836.1 and WP_090643185.1)

47. Acyl-[acyl-carrier-protein] synthetase  (n-C18:0), EC 6.2.1.20
   Acyl carrier protein + ATP + Octadecanoate (n-C18:0) => AMP + Octadecanoyl-ACP (n-C18:0ACP) + Diphosphate  (cytosol)
   Genes: WP_090642836.1 and WP_090643185.1

48. Acyl-[acyl-carrier-protein] synthetase  (n-C12:0), EC 6.2.1.
   Acyl carrier protein + ATP + Dodecanoate (n-C12:0) => AMP + Dodecanoyl-ACP (n-C12:0ACP) + Diphosphate  (cytosol)
   Genes: WP_090642836.1 and WP_090643185.1

49. Acyl-[acyl-carrier-protein] synthetase  (n-C8:0), EC 6.2.1.
   Acyl carrier protein + ATP + Octanoate (n-C8:0) => AMP + Octanoyl-ACP (n-C8:0ACP) + Diphosphate  (cytosol)
   Genes: WP_090642836.1 and WP_090643185.1

50. Fatty-acyl-ACP hydrolase, EC 3.1.2.21
   H2O + Octanoyl-ACP (n-C8:0ACP) => Acyl carrier protein + H+ + Octanoate (n-C8:0)  (cytosol)

51. Enoyl-[acyl-carrier-protein] reductase (NADPH) (n-C16:1), EC 1.3.1.10
   H+ + NADPH + Trans-3-cis-9-palmitoleoyl-[acyl-carrier protein] => Cis-hexadec-9-enoyl-[acyl-carrier protein] (n-C16:1) + NADP+  (cytosol)
   Genes: WP_090649960.1 or WP_090650780.1

52. Enoyl-[acyl-carrier-protein] reductase (NADPH) (n-C16:0), EC 1.3.1.10
   H+ + NADPH + Trans-Hexadec-2-enoyl-[acyl-carrier protein] => NADP+ + Palmitoyl-ACP (n-C16:0ACP)  (cytosol)
   Genes: WP_090649960.1 or WP_090650780.1

53. Enoyl-[acyl-carrier-protein] reductase (NADPH) (n-C14:0), EC 2.3.1.86
   H+ + NADPH + Trans-Tetradec-2-enoyl-[acyl-carrier protein] => Myristoyl-ACP (n-C14:0ACP) + NADP+  (cytosol)
   Genes: WP_090649960.1 or WP_090650780.1

54. Enoyl-[acyl-carrier-protein] reductase (NADPH) (n-C12:0), EC 2.3.1.86
   H+ + NADPH + Trans-Dodec-2-enoyl-[acyl-carrier protein] => Dodecanoyl-ACP (n-C12:0ACP) + NADP+  (cytosol)
   Genes: WP_090649960.1 or WP_090650780.1

55. Enoyl-[acyl-carrier-protein] reductase (NADPH) (n-C10:0), EC 2.3.1.86
   H+ + NADPH + Trans-Dec-2-enoyl-[acyl-carrier protein] => Decanoyl-ACP (n-C10:0ACP) + NADP+  (cytosol)
   Genes: WP_090649960.1 or WP_090650780.1

56. Trans-2-decenoyl-ACP isomerase
   Trans-Dec-2-enoyl-[acyl-carrier protein] <=> Cis-dec-3-enoyl-[acyl-carrier protein] (n-C10:1)  (cytosol)
   Genes: WP_090643256.1 or WP_090650775.1

57. 3-oxoacyl-[acyl-carrier-protein] synthase (n-C12:1), EC 2.3.1.41
   Cis-dec-3-enoyl-[acyl-carrier protein] (n-C10:1) + H+ + Malonyl-[acyl-carrier protein] => 3-oxo-cis-dodec-5-enoyl-[acyl-carrier protein] + Acyl carrier protein + CO2  (cytosol)
   Genes: WP_090642839.1 or WP_090643316.1 or WP_090650776.1

58. 3-oxoacyl-[acyl-carrier-protein] reductase (n-C12:1), EC 1.1.1.100
   3-oxo-cis-dodec-5-enoyl-[acyl-carrier protein] + H+ + NADPH => (R)-3-hydroxy-cis-dodec-5-enoyl-[acyl-carrier protein] + NADP+  (cytosol)
   Genes: WP_090642834.1 or WP_090645339.1 or WP_090646914.1 or WP_090647238.1 or WP_090647404.1

59. 3-hydroxyacyl-[acyl-carrier-protein] dehydratase (n-C12:1), EC 4.2.1.61
   (R)-3-hydroxy-cis-dodec-5-enoyl-[acyl-carrier protein] => H2O + Trans-3-cis-5-dodecenoyl-[acyl-carrier protein]  (cytosol)
   Genes: WP_090643256.1 or WP_090650775.1

60. Enoyl-[acyl-carrier-protein] reductase (NADH) (n-C12:1), EC 1.3.1.9
   H+ + NADH + Trans-3-cis-5-dodecenoyl-[acyl-carrier protein] => Cis-dodec-5-enoyl-[acyl-carrier protein] (n-C12:1) + NAD+  (cytosol)
   Genes: WP_090650780.1 or WP_090650848.1

61. 3-oxoacyl-[acyl-carrier-protein] synthase (n-C14:1), EC 2.3.1.41
   Cis-dodec-5-enoyl-[acyl-carrier protein] (n-C12:1) + H+ + Malonyl-[acyl-carrier protein] => 3-oxo-cis-myristol-7-eoyl-[acyl-carrier protein] + Acyl carrier protein + CO2  (cytosol)
   Genes: WP_090642839.1 or WP_090643316.1 or WP_090650776.1

62. 3-oxoacyl-[acyl-carrier-protein] reductase (n-C14:1), EC 1.1.1.100
   3-oxo-cis-myristol-7-eoyl-[acyl-carrier protein] + H+ + NADPH => (R)-3-hydroxy-cis-myristol-7-eoyl-[acyl-carrier protein] + NADP+  (cytosol)
   Genes: WP_090642834.1 or WP_090645339.1 or WP_090646914.1 or WP_090647238.1 or WP_090647404.1

63. 3-hydroxyacyl-[acyl-carrier-protein] dehydratase (n-C14:1), EC 4.2.1.61
   (R)-3-hydroxy-cis-myristol-7-eoyl-[acyl-carrier protein] => H2O + Trans-3-cis-7-myristoleoyl-[acyl-carrier protein]  (cytosol)
   Genes: WP_090643256.1 or WP_090650775.1

64. Enoyl-[acyl-carrier-protein] reductase (NADH) (n-C14:1), EC 1.3.1.9
   H+ + NADH + Trans-3-cis-7-myristoleoyl-[acyl-carrier protein] => NAD+ + Cis-tetradec-7-enoyl-[acyl-carrier protein] (n-C14:1)  (cytosol)
   Genes: WP_090650780.1 or WP_090650848.1

65. Enoyl-[acyl-carrier-protein] reductase (NADPH) (n-C14:1), EC 1.3.1.10
   H+ + NADPH + Trans-3-cis-7-myristoleoyl-[acyl-carrier protein] => NADP+ + Cis-tetradec-7-enoyl-[acyl-carrier protein] (n-C14:1)  (cytosol)
   Genes: WP_090649960.1 or WP_090650780.1

66. Enoyl-[acyl-carrier-protein] reductase (NADPH) (n-C12:1), EC 1.3.1.10
   H+ + NADPH + Trans-3-cis-5-dodecenoyl-[acyl-carrier protein] => Cis-dodec-5-enoyl-[acyl-carrier protein] (n-C12:1) + NADP+  (cytosol)
   Genes: WP_090649960.1 or WP_090650780.1

67. Enoyl-[acyl-carrier-protein] reductase (NADPH) (n-C8:0), EC 2.3.1.86
   H+ + NADPH + Trans-Oct-2-enoyl-[acyl-carrier protein] => NADP+ + Octanoyl-ACP (n-C8:0ACP)  (cytosol)
   Genes: WP_090649960.1 or WP_090650780.1

68. Enoyl-[acyl-carrier-protein] reductase (NADPH) (n-C6:0), EC 2.3.1.86
   H+ + NADPH + Trans-Hex-2-enoyl-[acyl-carrier protein] => Hexanoyl-ACP (n-C6:0ACP) + NADP+  (cytosol)
   Genes: WP_090649960.1 or WP_090650780.1

69. Enoyl-[acyl-carrier-protein] reductase (NADPH) (n-C4:0), EC 2.3.1.86
   But-2-enoyl-[acyl-carrier protein] + H+ + NADPH => Butyryl-ACP (n-C4:0ACP) + NADP+  (cytosol)
   Genes: WP_090649960.1 or WP_090650780.1

70. D-alanine-D-alanine ligase (reversible), EC 6.3.2.4
   2 D-Alanine + ATP <=> ADP + D-Alanyl-D-alanine + H+ + Phosphate  (cytosol)
   Genes: WP_090645472.1

71. UDP-N-acetylmuramoyl-L-alanyl-D-glutamyl-meso-2,6-diaminopimeloyl-D-alanyl-D-alanine synthetase, EC 6.3.2.10
   D-Alanyl-D-alanine + ATP + UDP-N-acetylmuramoyl-L-alanyl-D-gamma-glutamyl-meso-2,6-diaminopimelate => ADP + H+ + Phosphate + UDP-N-acetylmuramoyl-L-alanyl-D-glutamyl-meso-2,6-diaminopimeloyl-D-alanyl-D-alanine  (cytosol)
   Genes: WP_090645433.1

72. Phospho-N-acetylmuramoyl-pentapeptide-transferase (meso-2,6-diaminopimelate), EC 2.7.8.13
   Undecaprenyl phosphate + UDP-N-acetylmuramoyl-L-alanyl-D-glutamyl-meso-2,6-diaminopimeloyl-D-alanyl-D-alanine => Undecaprenyl-diphospho-N-acetylmuramoyl-L-alanyl-D-glutamyl-meso-2,6-diaminopimeloyl-D-alanyl-D-alanine + UMP  (cytosol)
   Genes: WP_090645431.1

73. UDP-N-acetylglucosamine-N-acetylmuramyl-(pentapeptide)pyrophosphoryl-undecaprenol N-acetylglucosamine transferase, EC 2.4.1.227
   UDP-N-acetyl-D-glucosamine + Undecaprenyl-diphospho-N-acetylmuramoyl-L-alanyl-D-glutamyl-meso-2,6-diaminopimeloyl-D-alanyl-D-alanine => H+ + Undecaprenyl-diphospho-N-acetylmuramoyl-(N-acetylglucosamine)-L-ala-D-glu-meso-2,6-diaminopimeloyl-D-ala-D-ala + UDP  (cytosol)
   Genes: WP_090645422.1

74. Fatty-acid-CoA thioesterase (hexadecanoate), EC 3.1.2.22
   H2O + Palmitoyl-CoA (n-C16:0CoA) => CoA + H+ + Hexadecanoate (n-C16:0)  (cytosol)
   Genes: WP_090646050.1

75. Fatty-acid-CoA ligase (tetradecanoate transport via vectoral Co-A coupling)
   ATP [cytosol] + CoA [cytosol] + H+ [periplasm] + Tetradecanoate (n-C14:0) [periplasm] => AMP [cytosol] + H+ [cytosol] + Diphosphate [cytosol] + Tetradecanoyl-CoA (n-C14:0CoA) [cytosol]

76. Fatty-acid-CoA thioesterase (tetradecanoate), EC 3.1.2.2
   H2O + Tetradecanoyl-CoA (n-C14:0CoA) => CoA + H+ + Tetradecanoate (n-C14:0)  (cytosol)
   Genes: WP_090646050.1

77. Fatty-acid-CoA ligase (tetradecenoate transport via vectoral Co-A coupling)
   ATP [cytosol] + CoA [cytosol] + H+ [periplasm] + Tetradecenoate (n-C14:1) [periplasm] => AMP [cytosol] + H+ [cytosol] + Diphosphate [cytosol] + Tetradecenoyl-CoA (n-C14:1CoA) [cytosol]

78. Fatty-acid-CoA thioesterase (tetradecenoate)
   H2O + Tetradecenoyl-CoA (n-C14:1CoA) => CoA + H+ + Tetradecenoate (n-C14:1)  (cytosol)

79. Fatty-acid-CoA ligase (hexadecenoate transport via vectoral Co-A coupling)
   ATP [cytosol] + CoA [cytosol] + H+ [periplasm] + Hexadecenoate (n-C16:1) [periplasm] => AMP [cytosol] + H+ [cytosol] + Hexadecenoyl-CoA (n-C16:1CoA) [cytosol] + Diphosphate [cytosol]

80. Fatty-acid-CoA thioesterase (hexadecenoate)
   H2O + Hexadecenoyl-CoA (n-C16:1CoA) => CoA + H+ + Hexadecenoate (n-C16:1)  (cytosol)
   Genes: WP_090646050.1

81. Fatty-acid-CoA ligase (octadecanoate transport via vectoral Co-A coupling)
   ATP [cytosol] + CoA [cytosol] + H+ [periplasm] + Octadecanoate (n-C18:0) [periplasm] => AMP [cytosol] + H+ [cytosol] + Diphosphate [cytosol] + Stearoyl-CoA (n-C18:0CoA) [cytosol]

82. Fatty-acid-CoA ligase (octadecenoate transport via vectoral Co-A coupling)
   ATP [cytosol] + CoA [cytosol] + H+ [periplasm] + Octadecenoate (n-C18:1) [periplasm] => AMP [cytosol] + H+ [cytosol] + Octadecenoyl-CoA (n-C18:1CoA) [cytosol] + Diphosphate [cytosol]

83. Glucosamine-1-phosphate N-acetyltransferase, EC 2.3.1.157
   Acetyl-CoA + D-Glucosamine 1-phosphate => N-Acetyl-D-glucosamine 1-phosphate + CoA + H+  (cytosol)
   Genes: WP_090644170.1 or WP_090646881.1

84. UDP-N-acetylglucosamine diphosphorylase, EC 2.7.7.23
   N-Acetyl-D-glucosamine 1-phosphate + H+ + UTP => Diphosphate + UDP-N-acetyl-D-glucosamine  (cytosol)
   Genes: WP_090644170.1 or WP_090646881.1

85. UDP-N-acetylglucosamine 1-carboxyvinyltransferase, EC 2.5.1.7
   Phosphoenolpyruvate + UDP-N-acetyl-D-glucosamine => Phosphate + UDP-N-acetyl-3-O-(1-carboxyvinyl)-D-glucosamine  (cytosol)
   Genes: WP_090650483.1

86. UDP-N-acetylenolpyruvoylglucosamine reductase, EC 1.3.1.98
   H+ + NADPH + UDP-N-acetyl-3-O-(1-carboxyvinyl)-D-glucosamine => NADP+ + UDP-N-acetylmuramate  (cytosol)
   Genes: WP_090645412.1

87. UDP-N-acetylmuramoyl-L-alanine synthetase, EC 6.3.2.8
   L-Alanine + ATP + UDP-N-acetylmuramate => ADP + H+ + Phosphate + UDP-N-acetylmuramoyl-L-alanine  (cytosol)
   Genes: WP_090645415.1

88. UDP-N-acetylmuramoyl-L-alanyl-D-glutamate synthetase, EC 6.3.2.9
   ATP + D-Glutamate + UDP-N-acetylmuramoyl-L-alanine => ADP + H+ + Phosphate + UDP-N-acetylmuramoyl-L-alanyl-D-glutamate  (cytosol)
   Genes: WP_090645428.1

89. UDP-N-acetylmuramoyl-L-alanyl-D-glutamyl-meso-2,6-diaminopimelate synthetase, EC 6.3.2.13
   Meso-2,6-Diaminoheptanedioate + ATP + UDP-N-acetylmuramoyl-L-alanyl-D-glutamate => ADP + H+ + Phosphate + UDP-N-acetylmuramoyl-L-alanyl-D-gamma-glutamyl-meso-2,6-diaminopimelate  (cytosol)
   Genes: WP_090645441.1

90. Alpha-D-glucose cytidylyltransferase, EC 2.7.7.33
   CTP + D-Glucose 1-phosphate + H+ <=> Diphosphate + CDP-glucose  (cytosol)

91. CDP glucose 4 6 dehydratase, EC 4.2.1.45
   CDP-glucose => H2O + CDP-4-dehydro-6-deoxy-D-glucose  (cytosol)

92. CDP 4 dehydro 6 deoxyglucose reductase
   H+ + NADH + CDP-4-dehydro-6-deoxy-D-glucose => H2O + NAD+ + CDP-4-dehydro-3-6-dideoxy-D-glucose  (cytosol)

93. CDP abequose synthase
   H+ + NADH + CDP-4-dehydro-3-6-dideoxy-D-glucose => NAD+ + CDP-abequose  (cytosol)

94. Abequosyl transferase
   CDP-abequose + Undecaprenyl diphosphate galactose-rhamnose-mannose => CDP + H+ + Undecaprenyl diphosphate galactose-rhamnose-mannose-abequose  (cytosol)

95. O-antigen Acetyl-Transferase
   Acetyl-CoA + Undecaprenyl diphosphate galactose-rhamnose-mannose-abequose => CoA + Undecaprenyl diphosphate galactose-rhamnose-mannose-abequose-acetyl  (cytosol)

96. Glucose-1-phosphate thymidylyltransferase, EC 2.7.7.24
   DTTP + D-Glucose 1-phosphate + H+ => DTDPglucose + Diphosphate  (cytosol)
   Genes: WP_090648719.1

97. DTDPglucose 4,6-dehydratase, EC 4.2.1.46
   DTDPglucose => DTDP-4-dehydro-6-deoxy-D-glucose + H2O  (cytosol)
   Genes: WP_090644983.1 or WP_090647158.1 or WP_090648668.1 or WP_090648724.1

98. DTDP-4-dehydrorhamnose 3,5-epimerase, EC 5.1.3.13
   DTDP-4-dehydro-6-deoxy-D-glucose => DTDP-4-dehydro-6-deoxy-L-mannose  (cytosol)
   Genes: WP_090648726.1

99. DTDP-4-dehydrorhamnose reductase, EC 1.1.1.133
   DTDP-4-dehydro-6-deoxy-L-mannose + H+ + NADPH => DTDP-L-rhamnose + NADP+  (cytosol)
   Genes: WP_090648722.1

100. Rhamnosyl transferase
   DTDP-L-rhamnose + Undecaprenyl diphosphate galactose => DTDP + H+ + Undecaprenyl diphosphate galactose-rhamnose  (cytosol)

101. Mannosyl transferase
   GDP-D-mannose + Undecaprenyl diphosphate galactose-rhamnose => GDP + H+ + Undecaprenyl diphosphate galactose-rhamnose-mannose  (cytosol)

102. UTP-glucose-1-phosphate uridylyltransferase (irreversible), EC 2.7.7.9
   D-Glucose 1-phosphate + H+ + UTP => Diphosphate + UDPglucose  (cytosol)
   Genes: WP_090648427.1

103. UDPglucose 6-dehydrogenase, EC 1.1.1.22
   H2O + 2 NAD+ + UDPglucose => 3 H+ + 2 NADH + UDP-D-glucuronate  (cytosol)
   Genes: WP_090648798.1

104. Glutamine-fructose-6-phosphate transaminase, EC 2.6.1.16
   D-Fructose 6-phosphate + L-Glutamine => D-Glucosamine 6-phosphate + L-Glutamate  (cytosol)
   Genes: WP_090646120.1 or WP_090646941.1

105. Phosphoglucosamine mutase, EC 5.4.2.10
   D-Glucosamine 1-phosphate <=> D-Glucosamine 6-phosphate  (cytosol)
   Genes: WP_090647374.1 or WP_090648429.1

106. Glutamate racemase, EC 5.1.1.3
   D-Glutamate <=> L-Glutamate  (cytosol)
   Genes: WP_090650053.1

107. Myo-inositol 1-phosphatase, EC 3.1.3.25
   H2O + 1D-myo-Inositol 1-phosphate => Myo-Inositol + Phosphate  (cytosol)
   Genes: WP_090645232.1

108. Undecaprenyl-diphosphatase
   H2O + Undecaprenyl diphosphate => H+ + Phosphate + Undecaprenyl phosphate  (cytosol)
   Genes: WP_090650079.1

109. Undecaprenol-phosphate galactosephosphotransferase
   2 H+ + Undecaprenyl phosphate + UDPgalactose => UMP + Undecaprenyl diphosphate galactose  (cytosol)

110. Undecaprenyl-diphosphatase (periplasm)
   H2O + Undecaprenyl diphosphate => H+ + Phosphate + Undecaprenyl phosphate  (extracellular space)
   Genes: WP_090650079.1

111. GDP-mannose phyrophosphatase, EC 3.6.1.21
   GDP-D-mannose + H2O => GMP + 2 H+ + D-Mannose 1-phosphate  (cytosol)

112. Mannose-1-phosphate guanylyltransferase (GDP), EC 2.7.7.22
   GDP + H+ + D-Mannose 1-phosphate => GDP-D-mannose + Phosphate  (cytosol)
   Genes: WP_090644605.1 or WP_090649016.1